L-methionine biosynthesis via de novo pathway in Marinobacter confluentis

Class: Amino-acid biosynthesis. Proteins placed by automatic annotation (unreviewed entries).

Sub-pathway: L-homoserine from L-aspartate
Step 1 of 3: aspartate kinase (EC 2.7.2.4). Genes: E5Q11_05260 (A0A4Z1CCR0)
  L-aspartate + ATP = 4-phospho-L-aspartate + ADP [RHEA:23776]
Step 2 of 3: aspartate-semialdehyde dehydrogenase (EC 1.2.1.11). Genes: asd (E5Q11_03380, A0A4Z1BU19)
  L-aspartate 4-semialdehyde + phosphate + NADP(+) = 4-phospho-L-aspartate + NADPH + H(+) [RHEA:24284]
Step 3 of 3: homoserine dehydrogenase (EC 1.1.1.3). Genes: E5Q11_00295 (A0A4Z1C640)
  L-homoserine + NAD(+) = L-aspartate 4-semialdehyde + NADH + H(+) [RHEA:15757]

Sub-pathway: O-succinyl-L-homoserine from L-homoserine
Step 1 of 1: homoserine O-succinyltransferase (EC 2.3.1.46). Genes: metXS (E5Q11_15840, A0A4Z1CEH5)
  L-homoserine + succinyl-CoA = O-succinyl-L-homoserine + CoA [RHEA:22008]

Sub-pathway: L-homocysteine from O-succinyl-L-homoserine
Step 1 of 1. Genes: metZ (E5Q11_03435, A0A4Z1CBW2)
  O-succinyl-L-homoserine + hydrogen sulfide = L-homocysteine + succinate [RHEA:27826]

Sub-pathway: L-methionine from L-homocysteine (MetH route)
Step 1 of 1: methionine synthase (EC 2.1.1.13). Genes: metH (E5Q11_03565, A0A4Z1C7N3)
  (6S)-5-methyl-5,6,7,8-tetrahydrofolate + L-homocysteine = (6S)-5,6,7,8-tetrahydrofolate + L-methionine [RHEA:11172]
